CDP-diacylglycerol biosynthesis in Rhizorhapis suberifaciens

Class: Phospholipid metabolism. Proteins placed by automatic annotation (unreviewed entries).

Sub-pathway: CDP-diacylglycerol from sn-glycerol 3-phosphate
Step 3 of 3: phosphatidate cytidylyltransferase (EC 2.7.7.41). Genes: HNQ99_000814 (A0A840HSN8)
  a 1,2-diacyl-sn-glycero-3-phosphate + CTP + H(+) = a CDP-1,2-diacyl-sn-glycerol + diphosphate [RHEA:16229]
